Guanine degradation in Rhizobium vallis

Class: Purine metabolism. Proteins placed by automatic annotation (unreviewed entries).

Sub-pathway: xanthine from guanine
Step 1 of 1: guanine deaminase (EC 3.5.4.3). Genes: guaD (EFQ99_26000, A0A3S0QSC7)
  guanine + H2O + H(+) = xanthine + NH4(+) [RHEA:14665]
